A KEGG organism pathway
Organism: Bacteroides uniformis (Prokaryotes > Bacteria > Bacteroidota > Bacteroides)
The steps and any description are KEGG's general ones. This genome's genes are matched to them by orthology.

[Reaction sequence 1]
1. Pimeloyl-[acyl-carrier protein] => 8-Amino-7-oxononanoate. Pimeloyl-[acyl-carrier protein] + L-Alanine <=> 8-Amino-7-oxononanoate + Acyl-carrier protein + CO2 (R10124, EC 2.3.1.47). Catalysed by 8-amino-7-oxononanoate synthase: Bun01g_27910, Bun01g_30100.
2. New starting compound: Pimeloyl-CoA => 8-Amino-7-oxononanoate. Pimeloyl-CoA + L-Alanine <=> 8-Amino-7-oxononanoate + CoA + CO2 (R03210, EC 2.3.1.47). Catalysed by 8-amino-7-oxononanoate synthase: Bun01g_27910, Bun01g_30100.
3. 8-Amino-7-oxononanoate => 7,8-Diaminononanoate. S-Adenosyl-L-methionine + 8-Amino-7-oxononanoate <=> S-Adenosyl-4-methylthio-2-oxobutanoate + 7,8-Diaminononanoate (R03231, EC 2.6.1.62). Catalysed by adenosylmethionine---8-amino-7-oxononanoate aminotransferase: bioB (Bun01g_30090).
4. 7,8-Diaminononanoate => Dethiobiotin. ATP + 7,8-Diaminononanoate + CO2 <=> ADP + Orthophosphate + Dethiobiotin (R03182, EC 6.3.3.3). Catalysed by dethiobiotin synthetase: bioD (Bun01g_30130).
5. Dethiobiotin => Biotin. Dethiobiotin + Sulfur donor + 2 S-Adenosyl-L-methionine + 2 e- + 2 H+ <=> Biotin + 2 L-Methionine + 2 5'-Deoxyadenosine (R01078, EC 2.8.1.6). Catalysed by biotin synthase: Bun01g_25250.

[Reaction sequence 2 (genes listed for only part of it)]
1. Malonyl-[acyl-carrier protein] => Malonyl-[acp] methyl ester. S-Adenosyl-L-methionine + Malonyl-[acyl-carrier protein] <=> S-Adenosyl-L-homocysteine + Malonyl-[acp] methyl ester (R09543, EC 2.1.1.197). Catalysed by malonyl-CoA O-methyltransferase: Bun01g_30120.
2. Malonyl-[acp] methyl ester => 3-Ketoglutaryl-[acp] methyl ester. Malonyl-[acp] methyl ester + Malonyl-[acyl-carrier protein] <=> 3-Ketoglutaryl-[acp] methyl ester + CO2 + Acyl-carrier protein (R10115, EC 2.3.1.179). Catalysed by 3-oxoacyl-[acyl-carrier-protein] synthase II: Bun01g_09700.
3. 3-Ketoglutaryl-[acp] methyl ester => 3-Hydroxyglutaryl-[acp] methyl ester. 3-Ketoglutaryl-[acp] methyl ester + NADPH + H+ <=> 3-Hydroxyglutaryl-[acp] methyl ester + NADP+ (R10116, EC 1.1.1.100). Catalysed by 3-oxoacyl-[acyl-carrier protein] reductase: Bun01g_24240, Bun01g_12090.
4. 3-Hydroxyglutaryl-[acp] methyl ester => Enoylglutaryl-[acp] methyl ester. Reaction R10117. No gene is listed for this step.
5. Enoylglutaryl-[acp] methyl ester => Glutaryl-[acp] methyl ester. Enoylglutaryl-[acp] methyl ester + NADPH + H+ <=> Glutaryl-[acp] methyl ester + NADP+ (R10118, EC 1.3.1.10). Catalysed by enoyl-[acyl-carrier protein] reductase I: Bun01g_15920.
6. Glutaryl-[acp] methyl ester => 3-Ketopimeloyl-[acp] methyl ester. Glutaryl-[acp] methyl ester + Malonyl-[acyl-carrier protein] <=> 3-Ketopimeloyl-[acp] methyl ester + CO2 + Acyl-carrier protein (R10119, EC 2.3.1.179). Catalysed by 3-oxoacyl-[acyl-carrier-protein] synthase II: Bun01g_09700.
7. 3-Ketopimeloyl-[acp] methyl ester => 3-Hydroxypimeloyl-[acp] methyl ester. 3-Ketopimeloyl-[acp] methyl ester + NADPH + H+ <=> 3-Hydroxypimeloyl-[acp] methyl ester + NADP+ (R10120, EC 1.1.1.100). Catalysed by 3-oxoacyl-[acyl-carrier protein] reductase: Bun01g_24240, Bun01g_12090.
8. 3-Hydroxypimeloyl-[acp] methyl ester => Enoylpimeloyl-[acp] methyl ester. Reaction R10121. No gene is listed for this step.
9. Enoylpimeloyl-[acp] methyl ester => Pimeloyl-[acyl-carrier protein] methyl ester. Enoylpimeloyl-[acp] methyl ester + NADPH + H+ <=> Pimeloyl-[acyl-carrier protein] methyl ester + NADP+ (R10122, EC 1.3.1.10). Catalysed by enoyl-[acyl-carrier protein] reductase I: Bun01g_15920.
10. Pimeloyl-[acyl-carrier protein] methyl ester => Pimeloyl-[acyl-carrier protein]. Pimeloyl-[acyl-carrier protein] methyl ester + H2O <=> Pimeloyl-[acyl-carrier protein] + Methanol (R09725, EC 3.1.1.85). Catalysed by pimeloyl-[acyl-carrier protein] methyl ester esterase: Bun01g_30110.

[Further reactions]
8-Amino-7-(carboxyamino)nonanoate => Dethiobiotin. 8-Amino-7-(carboxyamino)nonanoate + ATP <=> Dethiobiotin + ADP + Orthophosphate (R12934, EC 6.3.3.3). Catalysed by dethiobiotin synthetase: bioD.
Biotin => Biotinyl-5'-AMP. ATP + Biotin <=> Diphosphate + Biotinyl-5'-AMP (R01074, EC 6.3.4.15). Catalysed by BirA family transcriptional regulator, biotin operon repressor / biotin---[acetyl-CoA-carboxylase] ligase: Bun01g_14860.
Biotinyl-5'-AMP => Holo-[carboxylase]. Biotinyl-5'-AMP + Apo-[carboxylase] <=> AMP + Holo-[carboxylase] (R05145, EC 6.3.4.15). Catalysed by BirA family transcriptional regulator, biotin operon repressor / biotin---[acetyl-CoA-carboxylase] ligase: Bun01g_14860.

Name of this pathway: Biotin metabolism - Bacteroides uniformis
KEGG pathway bun00780
Class: Metabolism > Metabolism of cofactors and vitamins

[Modules complete in this genome]
Biotin biosynthesis, pimeloyl-ACP/CoA => biotin (M00123)
